L-leucine biosynthesis in Desulfobotulus mexicanus

Class: Amino-acid biosynthesis. Proteins placed by automatic annotation (unreviewed entries).

Sub-pathway: L-leucine from 3-methyl-2-oxobutanoate
Step 1 of 4: 2-isopropylmalate synthase (EC 2.3.3.13). Genes: leuA (FIM25_02005, A0A5Q4VHE5)
  3-methyl-2-oxobutanoate + acetyl-CoA + H2O = (2S)-2-isopropylmalate + CoA + H(+) [RHEA:21524]
Step 2 of 4: 3-isopropylmalate dehydratase (EC 4.2.1.33). Genes: leuC (FIM25_02885, A0A5Q4VII0)
  (2R,3S)-3-isopropylmalate = (2S)-2-isopropylmalate [RHEA:32287]
Step 3 of 4: 3-isopropylmalate dehydrogenase (EC 1.1.1.85). Genes: leuB (FIM25_07675, A0A5Q4VBB1)
  (2R,3S)-3-isopropylmalate + NAD(+) = 4-methyl-2-oxopentanoate + CO2 + NADH [RHEA:32271]
Step 4 of 4: branched-chain-amino-acid transaminase (EC 2.6.1.42). Genes: FIM25_11330 (A0A5S5MER3)
  L-leucine + 2-oxoglutarate = 4-methyl-2-oxopentanoate + L-glutamate [RHEA:18321]
  L-isoleucine + 2-oxoglutarate = (S)-3-methyl-2-oxopentanoate + L-glutamate [RHEA:24801]
  L-valine + 2-oxoglutarate = 3-methyl-2-oxobutanoate + L-glutamate [RHEA:24813]
